Organism: Marinobacter flavimaris. Proteins placed by automatic annotation (unreviewed entries).

Sub-pathway: glycolate from 2-phosphoglycolate
Step 1 of 1: phosphoglycolate phosphatase (EC 3.1.3.18). Genes: DXI23_12470 (A0A3D8H284)
  2-phosphoglycolate + H2O = glycolate + phosphate [RHEA:14369]

Pathway: glycolate biosynthesis (organic acid metabolism) in Marinobacter flavimaris.
